Glycerolipid metabolism in Drosophila mojavensis

Class: Lipid metabolism. Proteins placed by automatic annotation (unreviewed entries).

Member: diacylglycerol O-acyltransferase (EC 2.3.1.20); retinol O-fatty-acyltransferase (EC 2.3.1.76). Genes: Dmoj\GI14192 (Dmoj_GI14192, A0A0Q9X3X5)
  an acyl-CoA + a 1,2-diacyl-sn-glycerol = a triacyl-sn-glycerol + CoA [RHEA:10868]
  2-(9Z-octadecenoyl)-glycerol + hexadecanoyl-CoA = 1-hexadecanoyl-2-(9Z-octadecenoyl)-sn-glycerol + CoA [RHEA:38071]
  1,3-di-(9Z-octadecenoyl)-glycerol + (9Z)-octadecenoyl-CoA = 1,2,3-tri-(9Z-octadecenoyl)-glycerol + CoA [RHEA:38435]
  13-cis-retinol + hexadecanoyl-CoA = 13-cis-retinyl hexadecanoate + CoA [RHEA:55296]
  2-(9Z-octadecenoyl)-glycerol + (9Z)-octadecenoyl-CoA = 1,2-di-(9Z-octadecenoyl)-sn-glycerol + CoA [RHEA:37911]
  1-(9Z-octadecenoyl)-glycerol + (9Z)-octadecenoyl-CoA = 1,2-di-(9Z-octadecenoyl)-glycerol + CoA [RHEA:37915]
  1-O-(9Z-octadecyl)-3-(9Z-octadecenoyl)-glycerol + (9Z)-octadecenoyl-CoA = 1-O-(9Z-octadecenyl)-2,3-di-(9Z-octadecenoyl)glycerol + CoA [RHEA:55344]
  1,2-di-(9Z-octadecenoyl)-sn-glycerol + hexadecanoyl-CoA = 1,2-di-(9Z)-octadecenoyl-3-hexadecanoyl-sn-glycerol + CoA [RHEA:38163]
  1-octadecanoyl-2-(5Z,8Z,11Z,14Z-eicosatetraenoyl)-sn-glycerol + (9Z)-octadecenoyl-CoA = 1-octadecanoyl-2-(5Z,8Z,11Z,14Z)-eicosatetraenoyl-3-(9Z)-octadecenoyl-sn-glycerol + CoA [RHEA:38307]
  1-O-(9Z-octadecenyl)-glycerol + (9Z)-octadecenoyl-CoA = 1-O-(9Z-octadecyl)-3-(9Z-octadecenoyl)-glycerol + CoA [RHEA:55340]
  all-trans-retinol + hexadecanoyl-CoA = all-trans-retinyl hexadecanoate + CoA [RHEA:38175]
  hexadecane-1,2-diol + 2 hexadecanoyl-CoA = 1,2-O,O-dihexadecanoyl-1,2-hexadecanediol + 2 CoA [RHEA:38211]
  hexadecane-1,2-diol + hexadecanoyl-CoA = 2-hydroxyhexadecyl hexadecanoate + CoA [RHEA:38171]
  1,2-di-(9Z-octadecenoyl)-sn-glycerol + (9Z)-octadecenoyl-CoA = 1,2,3-tri-(9Z-octadecenoyl)-glycerol + CoA [RHEA:38219]
  hexadecan-1-ol + hexadecanoyl-CoA = hexadecyl hexadecanoate + CoA [RHEA:38167]
  2,3-di-(9Z)-octadecenoyl-sn-glycerol + (9Z)-octadecenoyl-CoA = 1,2,3-tri-(9Z-octadecenoyl)-glycerol + CoA [RHEA:38439]
  1,2-di-(9Z-octadecenoyl)-glycerol + (9Z)-octadecenoate + H(+) = 1,2,3-tri-(9Z-octadecenoyl)-glycerol + H2O [RHEA:38379]
  all-trans-retinol + an acyl-CoA = an all-trans-retinyl ester + CoA [RHEA:11488]
Member: retinol O-fatty-acyltransferase (EC 2.3.1.76); diacylglycerol O-acyltransferase (EC 2.3.1.20). Genes: Dmoj\GI14192 (Dmoj_GI14192, A0A0Q9XGI6)
  hexadecane-1,2-diol + hexadecanoyl-CoA = 2-hydroxyhexadecyl hexadecanoate + CoA [RHEA:38171]
  13-cis-retinol + hexadecanoyl-CoA = 13-cis-retinyl hexadecanoate + CoA [RHEA:55296]
  hexadecane-1,2-diol + 2 hexadecanoyl-CoA = 1,2-O,O-dihexadecanoyl-1,2-hexadecanediol + 2 CoA [RHEA:38211]
  1-octadecanoyl-2-(5Z,8Z,11Z,14Z-eicosatetraenoyl)-sn-glycerol + (9Z)-octadecenoyl-CoA = 1-octadecanoyl-2-(5Z,8Z,11Z,14Z)-eicosatetraenoyl-3-(9Z)-octadecenoyl-sn-glycerol + CoA [RHEA:38307]
  all-trans-retinol + an acyl-CoA = an all-trans-retinyl ester + CoA [RHEA:11488]
  hexadecan-1-ol + hexadecanoyl-CoA = hexadecyl hexadecanoate + CoA [RHEA:38167]
  1,2-di-(9Z-octadecenoyl)-glycerol + (9Z)-octadecenoate + H(+) = 1,2,3-tri-(9Z-octadecenoyl)-glycerol + H2O [RHEA:38379]
  all-trans-retinol + hexadecanoyl-CoA = all-trans-retinyl hexadecanoate + CoA [RHEA:38175]
  1,2-di-(9Z-octadecenoyl)-sn-glycerol + (9Z)-octadecenoyl-CoA = 1,2,3-tri-(9Z-octadecenoyl)-glycerol + CoA [RHEA:38219]
  2-(9Z-octadecenoyl)-glycerol + (9Z)-octadecenoyl-CoA = 1,2-di-(9Z-octadecenoyl)-sn-glycerol + CoA [RHEA:37911]
  1-(9Z-octadecenoyl)-glycerol + (9Z)-octadecenoyl-CoA = 1,2-di-(9Z-octadecenoyl)-glycerol + CoA [RHEA:37915]
  1,3-di-(9Z-octadecenoyl)-glycerol + (9Z)-octadecenoyl-CoA = 1,2,3-tri-(9Z-octadecenoyl)-glycerol + CoA [RHEA:38435]
  1-O-(9Z-octadecenyl)-glycerol + (9Z)-octadecenoyl-CoA = 1-O-(9Z-octadecyl)-3-(9Z-octadecenoyl)-glycerol + CoA [RHEA:55340]
  1,2-di-(9Z-octadecenoyl)-sn-glycerol + hexadecanoyl-CoA = 1,2-di-(9Z)-octadecenoyl-3-hexadecanoyl-sn-glycerol + CoA [RHEA:38163]
  an acyl-CoA + a 1,2-diacyl-sn-glycerol = a triacyl-sn-glycerol + CoA [RHEA:10868]
  2,3-di-(9Z)-octadecenoyl-sn-glycerol + (9Z)-octadecenoyl-CoA = 1,2,3-tri-(9Z-octadecenoyl)-glycerol + CoA [RHEA:38439]
  2-(9Z-octadecenoyl)-glycerol + hexadecanoyl-CoA = 1-hexadecanoyl-2-(9Z-octadecenoyl)-sn-glycerol + CoA [RHEA:38071]
  1-O-(9Z-octadecyl)-3-(9Z-octadecenoyl)-glycerol + (9Z)-octadecenoyl-CoA = 1-O-(9Z-octadecenyl)-2,3-di-(9Z-octadecenoyl)glycerol + CoA [RHEA:55344]
Member: retinol O-fatty-acyltransferase (EC 2.3.1.76); diacylglycerol O-acyltransferase (EC 2.3.1.20). Genes: Dmoj\GI14192 (Dmoj_GI14192, B4KJR3)
  2,3-di-(9Z)-octadecenoyl-sn-glycerol + (9Z)-octadecenoyl-CoA = 1,2,3-tri-(9Z-octadecenoyl)-glycerol + CoA [RHEA:38439]
  1,2-di-(9Z-octadecenoyl)-sn-glycerol + hexadecanoyl-CoA = 1,2-di-(9Z)-octadecenoyl-3-hexadecanoyl-sn-glycerol + CoA [RHEA:38163]
  all-trans-retinol + an acyl-CoA = an all-trans-retinyl ester + CoA [RHEA:11488]
  1-O-(9Z-octadecyl)-3-(9Z-octadecenoyl)-glycerol + (9Z)-octadecenoyl-CoA = 1-O-(9Z-octadecenyl)-2,3-di-(9Z-octadecenoyl)glycerol + CoA [RHEA:55344]
  1,3-di-(9Z-octadecenoyl)-glycerol + (9Z)-octadecenoyl-CoA = 1,2,3-tri-(9Z-octadecenoyl)-glycerol + CoA [RHEA:38435]
  1,2-di-(9Z-octadecenoyl)-sn-glycerol + (9Z)-octadecenoyl-CoA = 1,2,3-tri-(9Z-octadecenoyl)-glycerol + CoA [RHEA:38219]
  all-trans-retinol + hexadecanoyl-CoA = all-trans-retinyl hexadecanoate + CoA [RHEA:38175]
  1,2-di-(9Z-octadecenoyl)-glycerol + (9Z)-octadecenoate + H(+) = 1,2,3-tri-(9Z-octadecenoyl)-glycerol + H2O [RHEA:38379]
  2-(9Z-octadecenoyl)-glycerol + hexadecanoyl-CoA = 1-hexadecanoyl-2-(9Z-octadecenoyl)-sn-glycerol + CoA [RHEA:38071]
  hexadecane-1,2-diol + hexadecanoyl-CoA = 2-hydroxyhexadecyl hexadecanoate + CoA [RHEA:38171]
  1-O-(9Z-octadecenyl)-glycerol + (9Z)-octadecenoyl-CoA = 1-O-(9Z-octadecyl)-3-(9Z-octadecenoyl)-glycerol + CoA [RHEA:55340]
  1-octadecanoyl-2-(5Z,8Z,11Z,14Z-eicosatetraenoyl)-sn-glycerol + (9Z)-octadecenoyl-CoA = 1-octadecanoyl-2-(5Z,8Z,11Z,14Z)-eicosatetraenoyl-3-(9Z)-octadecenoyl-sn-glycerol + CoA [RHEA:38307]
  an acyl-CoA + a 1,2-diacyl-sn-glycerol = a triacyl-sn-glycerol + CoA [RHEA:10868]
  hexadecan-1-ol + hexadecanoyl-CoA = hexadecyl hexadecanoate + CoA [RHEA:38167]
  2-(9Z-octadecenoyl)-glycerol + (9Z)-octadecenoyl-CoA = 1,2-di-(9Z-octadecenoyl)-sn-glycerol + CoA [RHEA:37911]
  1-(9Z-octadecenoyl)-glycerol + (9Z)-octadecenoyl-CoA = 1,2-di-(9Z-octadecenoyl)-glycerol + CoA [RHEA:37915]
  13-cis-retinol + hexadecanoyl-CoA = 13-cis-retinyl hexadecanoate + CoA [RHEA:55296]
  hexadecane-1,2-diol + 2 hexadecanoyl-CoA = 1,2-O,O-dihexadecanoyl-1,2-hexadecanediol + 2 CoA [RHEA:38211]
Member: diacylglycerol kinase (ATP) (EC 2.7.1.107); acylglycerol kinase (EC 2.7.1.94); ceramide kinase (EC 2.7.1.138). Genes: Dmoj\GI10650 (Dmoj_GI10650, B4KHN8)
  1,2-di-(9Z-octadecenoyl)-sn-glycerol + ATP = 1,2-di-(9Z-octadecenoyl)-sn-glycero-3-phosphate + ADP + H(+) [RHEA:40327]
  a 1,2-diacyl-sn-glycerol + ATP = a 1,2-diacyl-sn-glycero-3-phosphate + ADP + H(+) [RHEA:10272]
  a 1-acyl-sn-glycerol + ATP = a 1-acyl-sn-glycero-3-phosphate + ADP + H(+) [RHEA:33747]
  1-(5Z,8Z,11Z,14Z-eicosatetraenoyl)-sn-glycerol + ATP = 1-(5Z,8Z,11Z,14Z-eicosatetraenoyl)-sn-glycero-3-phosphate + ADP + H(+) [RHEA:43328]
  a monoacylglycerol + ATP = a monoacyl-sn-glycero-3-phosphate + ADP + H(+) [RHEA:19293]
  an N-acylsphing-4-enine + ATP = an N-acylsphing-4-enine 1-phosphate + ADP + H(+) [RHEA:17929]
  a 2-acylglycerol + ATP = a 2-acyl-sn-glycerol 3-phosphate + ADP + H(+) [RHEA:39847]
  1-(9Z-octadecenoyl)-sn-glycerol + ATP = 1-(9Z-octadecenoyl)-sn-glycero-3-phosphate + ADP + H(+) [RHEA:41079]
  1-hexadecanoyl-sn-glycerol + ATP = 1-hexadecanoyl-sn-glycero-3-phosphate + ADP + H(+) [RHEA:43308]
  N-(hexanoyl)sphing-4-enine + ATP = N-hexanoylsphing-4-enine 1-phosphate + ADP + H(+) [RHEA:43312]
  2-(5Z,8Z,11Z,14Z-eicosatetraenoyl)-glycerol + ATP = 2-(5Z,8Z,11Z,14Z-eicosatetraenoyl)-sn-glycero-3-phosphate + ADP + H(+) [RHEA:43316]
Other members. Genes: Dmoj\GI14192 (Dmoj_GI14192, A0A0Q9XBA3)
